# Peptidoglycan biosynthesis - Shewanella psychrophila
KEGG pathway spsw00550
Organism: Shewanella psychrophila (Prokaryotes > Bacteria > other Gammaproteobacteria > Shewanella)
The steps and any description are KEGG's general ones. This genome's genes are matched to them by orthology.
Class: Metabolism > Glycan biosynthesis and metabolism

Peptidoglycan is a macromolecule made of long aminosugar strands cross-linked by short peptides. It forms the cell wall in bacteria surrounding the cytoplasmic membrane. The glycan strands are typically comprised of repeating N-acetylglucosamine (GlcNAc) and N-acetylmuramic acid (MurNAc) disaccharides. Each MurNAc is linked to a peptide of three to five amino acid residues. Disaccharide subunits are first assembled on the cytoplasmic side of the bacterial membrane on a polyisoprenoid anchor (lipid I and II). Polymerization of disaccharide subunits by transglycosylases and cross-linking of glycan strands by transpeptidases occur on the other side of the membrane. Bacterial cell wall biosynthesis inhibitors form a major class of antibiotics.

## Reactions
- UDP-N-acetyl-alpha-D-glucosamine => UDP-N-acetyl-3-(1-carboxyvinyl)-D-glucosamine. Phosphoenolpyruvate + UDP-N-acetyl-alpha-D-glucosamine <=> UDP-N-acetyl-3-(1-carboxyvinyl)-D-glucosamine + Orthophosphate (R00660, EC 2.5.1.7). Catalysed by UDP-N-acetylglucosamine 1-carboxyvinyltransferase: Sps_05195.
- UDP-N-acetyl-3-(1-carboxyvinyl)-D-glucosamine => UDP-N-acetylmuramate. UDP-N-acetylmuramate + NAD+ <=> UDP-N-acetyl-3-(1-carboxyvinyl)-D-glucosamine + NADH + H+ (R03191, EC 1.3.1.98). Catalysed by UDP-N-acetylmuramate dehydrogenase: Sps_00344.
- UDP-N-acetylmuramate => UDP-N-acetylmuramoyl-L-alanine. ATP + UDP-N-acetylmuramate + L-Alanine <=> ADP + Orthophosphate + UDP-N-acetylmuramoyl-L-alanine (R03193, EC 6.3.2.8). Catalysed by UDP-N-acetylmuramate--alanine ligase: Sps_03271.
- UDP-N-acetylmuramoyl-L-alanine => UDP-N-acetylmuramoyl-L-alanyl-D-glutamate. ATP + UDP-N-acetylmuramoyl-L-alanine + D-Glutamate <=> ADP + Orthophosphate + UDP-N-acetylmuramoyl-L-alanyl-D-glutamate (R02783, EC 6.3.2.9). Catalysed by UDP-N-acetylmuramoylalanine--D-glutamate ligase: Sps_03274.
- UDP-N-acetylmuramoyl-L-alanyl-gamma-D-glutamyl-L-lysine + D-Alanyl-D-alanine => UDPMurNAc(oyl-L-Ala-D-gamma-Glu-L-Lys-D-Ala-D-Ala). ATP + UDP-N-acetylmuramoyl-L-alanyl-gamma-D-glutamyl-L-lysine + D-Alanyl-D-alanine <=> ADP + Orthophosphate + UDPMurNAc(oyl-L-Ala-D-gamma-Glu-L-Lys-D-Ala-D-Ala) (R04573, EC 6.3.2.10). Catalysed by UDP-N-acetylmuramoyl-tripeptide--D-alanyl-D-alanine ligase: Sps_03276.
- UDPMurNAc(oyl-L-Ala-D-gamma-Glu-L-Lys-D-Ala-D-Ala) + di-trans,poly-cis-Undecaprenyl phosphate => MurAc(oyl-L-Ala-D-gamma-Glu-L-Lys-D-Ala-D-Ala)-diphospho-undecaprenol. UDPMurNAc(oyl-L-Ala-D-gamma-Glu-L-Lys-D-Ala-D-Ala) + di-trans,poly-cis-Undecaprenyl phosphate <=> UMP + MurAc(oyl-L-Ala-D-gamma-Glu-L-Lys-D-Ala-D-Ala)-diphospho-undecaprenol (R05629, EC 2.7.8.13). Catalysed by phospho-N-acetylmuramoyl-pentapeptide-transferase: Sps_03275.
- MurAc(oyl-L-Ala-D-gamma-Glu-L-Lys-D-Ala-D-Ala)-diphospho-undecaprenol => Undecaprenyl-diphospho-N-acetylmuramoyl-(N-acetylglucosamine)-L-alanyl-gamma-D-glutamyl-L-lysyl-D-alanyl-D-alanine. MurAc(oyl-L-Ala-D-gamma-Glu-L-Lys-D-Ala-D-Ala)-diphospho-undecaprenol + UDP-N-acetyl-alpha-D-glucosamine <=> Undecaprenyl-diphospho-N-acetylmuramoyl-(N-acetylglucosamine)-L-alanyl-gamma-D-glutamyl-L-lysyl-D-alanyl-D-alanine + UDP (R05662, EC 2.4.1.227). Catalysed by UDP-N-acetylglucosamine--N-acetylmuramyl-(pentapeptide) pyrophosphoryl-undecaprenol N-acetylglucosamine transferase: Sps_03272.
- UDP-N-acetylmuramoyl-L-alanyl-D-glutamate => UDP-N-acetylmuramoyl-L-alanyl-gamma-D-glutamyl-meso-2,6-diaminopimelate. ATP + UDP-N-acetylmuramoyl-L-alanyl-D-glutamate + meso-2,6-Diaminoheptanedioate <=> ADP + Orthophosphate + UDP-N-acetylmuramoyl-L-alanyl-gamma-D-glutamyl-meso-2,6-diaminopimelate (R02788, EC 6.3.2.13). Catalysed by UDP-N-acetylmuramoyl-L-alanyl-D-glutamate--2,6-diaminopimelate ligase: Sps_03277.
- UDP-N-acetylmuramoyl-L-alanyl-gamma-D-glutamyl-meso-2,6-diaminopimelate + D-Alanyl-D-alanine => UDP-N-acetylmuramoyl-L-alanyl-D-glutamyl-6-carboxy-L-lysyl-D-alanyl-D-alanine. ATP + UDP-N-acetylmuramoyl-L-alanyl-gamma-D-glutamyl-meso-2,6-diaminopimelate + D-Alanyl-D-alanine <=> ADP + Orthophosphate + UDP-N-acetylmuramoyl-L-alanyl-D-glutamyl-6-carboxy-L-lysyl-D-alanyl-D-alanine (R04617, EC 6.3.2.10). Catalysed by UDP-N-acetylmuramoyl-tripeptide--D-alanyl-D-alanine ligase: Sps_03276.
- UDP-N-acetylmuramoyl-L-alanyl-D-glutamyl-6-carboxy-L-lysyl-D-alanyl-D-alanine + di-trans,poly-cis-Undecaprenyl phosphate => Undecaprenyl-diphospho-N-acetylmuramoyl-L-alanyl-D-glutamyl-meso-2,6-diaminopimeloyl-D-alanyl-D-alanine. UDP-N-acetylmuramoyl-L-alanyl-D-glutamyl-6-carboxy-L-lysyl-D-alanyl-D-alanine + di-trans,poly-cis-Undecaprenyl phosphate <=> UMP + Undecaprenyl-diphospho-N-acetylmuramoyl-L-alanyl-D-glutamyl-meso-2,6-diaminopimeloyl-D-alanyl-D-alanine (R05630, EC 2.7.8.13). Catalysed by phospho-N-acetylmuramoyl-pentapeptide-transferase: Sps_03275.
- Undecaprenyl-diphospho-N-acetylmuramoyl-L-alanyl-D-glutamyl-meso-2,6-diaminopimeloyl-D-alanyl-D-alanine => Undecaprenyl-diphospho-N-acetylmuramoyl-(N-acetylglucosamine)-L-alanyl-D-glutamyl-meso-2,6-diaminopimeloyl-D-alanyl-D-alanine. Undecaprenyl-diphospho-N-acetylmuramoyl-L-alanyl-D-glutamyl-meso-2,6-diaminopimeloyl-D-alanyl-D-alanine + UDP-N-acetyl-alpha-D-glucosamine <=> Undecaprenyl-diphospho-N-acetylmuramoyl-(N-acetylglucosamine)-L-alanyl-D-glutamyl-meso-2,6-diaminopimeloyl-D-alanyl-D-alanine + UDP (R05032, EC 2.4.1.227). Catalysed by UDP-N-acetylglucosamine--N-acetylmuramyl-(pentapeptide) pyrophosphoryl-undecaprenol N-acetylglucosamine transferase: Sps_03272.
- UDP-N-acetyl-3-(1-carboxyvinyl)-D-glucosamine => UDP-N-acetylmuramate. UDP-N-acetylmuramate + NADP+ <=> UDP-N-acetyl-3-(1-carboxyvinyl)-D-glucosamine + NADPH + H+ (R03192, EC 1.3.1.98). Catalysed by UDP-N-acetylmuramate dehydrogenase: Sps_00344.
- D-Alanine <=> D-Alanyl-D-alanine. ATP + 2 D-Alanine <=> ADP + Orthophosphate + D-Alanyl-D-alanine (R01150, EC 6.3.2.4). Catalysed by D-alanine-D-alanine ligase: Sps_01253.
- trans,trans-Farnesyl diphosphate => di-trans,poly-cis-Undecaprenyl diphosphate. trans,trans-Farnesyl diphosphate + 8 Isopentenyl diphosphate <=> di-trans,poly-cis-Undecaprenyl diphosphate + 8 Diphosphate (R06447, EC 2.5.1.31). Catalysed by undecaprenyl diphosphate synthase: Sps_02128.
- di-trans,poly-cis-Undecaprenyl diphosphate => di-trans,poly-cis-Undecaprenyl phosphate. di-trans,poly-cis-Undecaprenyl diphosphate + H2O <=> di-trans,poly-cis-Undecaprenyl phosphate + Orthophosphate (R05627, EC 3.6.1.27). Catalysed by undecaprenyl-diphosphatase: Sps_02545; undecaprenyl-diphosphatase: Sps_03041.

## Other genes on the map
- Sps_05417: penicillin-binding protein, 1A family [K05366; EC 2.4.99.28, 3.4.16.4]
- Sps_04973: penicillin-binding protein 1B [K05365; EC 2.4.99.28, 3.4.16.4]
- Sps_03273: cell division-specific peptidoglycan biosynthesis regulator FtsW [K03588; EC 2.4.99.28]
- Sps_04376: cell elongation-specific peptidoglycan biosynthesis regulator RodA [K05837; EC 2.4.99.28]
- Sps_04375: penicillin-binding protein 2 [K05515; EC 3.4.16.4]
- Sps_03278: peptidoglycan synthetase FtsI [K03587; EC 3.4.16.4]
- Sps_04379: penicillin-binding protein 6 [K07258; EC 3.4.16.4]
- Sps_00825: D-alanyl-D-alanine carboxypeptidase, serine-type, PBP4 family [K07259; EC 3.4.16.4, 3.4.21.-]

## Compounds on the reference map, across all species
UDP-N-acetyl-alpha-D-glucosamine; D-Alanine; trans,trans-Farnesyl diphosphate; UDP-N-acetylmuramoyl-L-alanyl-D-glutamate; D-Alanyl-D-alanine; UDP-N-acetylmuramate; UDP-N-acetylmuramoyl-L-alanine; di-trans,poly-cis-Undecaprenyl diphosphate; UDP-N-acetyl-3-(1-carboxyvinyl)-D-glucosamine; UDPMurNAc(oyl-L-Ala-D-gamma-Glu-L-Lys-D-Ala-D-Ala); MurAc(oyl-L-Ala-D-gamma-Glu-L-Lys-D-Ala-D-Ala)-diphospho-undecaprenol; UDP-N-acetylmuramoyl-L-alanyl-gamma-D-glutamyl-meso-2,6-diaminopimelate; UDP-N-acetylmuramoyl-L-alanyl-D-glutamyl-6-carboxy-L-lysyl-D-alanyl-D-alanine; UDP-N-acetylmuramoyl-L-alanyl-gamma-D-glutamyl-L-lysine; Undecaprenyl-diphospho-N-acetylmuramoyl-(N-acetylglucosamine)-L-alanyl-gamma-D-glutamyl-L-lysyl-D-alanyl-D-alanine; Undecaprenyl-diphospho-N-acetylmuramoyl-(N-acetylglucosamine)-L-alanyl-D-isoglutaminyl-L-lysyl-D-alanyl-D-alanine; Undecaprenyl-diphospho-N-acetylmuramoyl-(N-acetylglucosamine)-L-alanyl-D-isoglutaminyl-L-lysyl-(glycyl)5-D-alanyl-D-alanine; Crosslinked peptidoglycan; Undecaprenyl-diphospho-N-acetylmuramoyl-L-alanyl-D-glutamyl-meso-2,6-diaminopimeloyl-D-alanyl-D-alanine; Undecaprenyl-diphospho-N-acetylmuramoyl-(N-acetylglucosamine)-L-alanyl-D-glutamyl-meso-2,6-diaminopimeloyl-D-alanyl-D-alanine; Undecaprenyl-diphospho-N-acetylmuramoyl-(N-acetylglucosamine)-L-alanyl-D-isoglutaminyl-L-lysyl-(glycyl)-D-alanyl-D-alanine; Undecaprenyl-diphospho-N-acetylmuramoyl-(N-acetylglucosamine)-L-alanyl-D-isoglutaminyl-L-lysyl-(glycyl)3-D-alanyl-D-alanine; Undecaprenyl-diphospho-N-acetylmuramoyl-(N-acetylglucosamine)-L-alanyl-gamma-D-glutamyl-L-lysyl-(L-alanyl-L-alanyl)-D-alanyl-D-alanine; Undecaprenyl-diphospho-N-acetylmuramoyl-(N-acetylglucosamine)-L-alanyl-gamma-D-glutamyl-L-lysyl-(L-alanyl)-D-alanyl-D-alanine; di-trans,poly-cis-Undecaprenyl phosphate; di-trans,poly-cis-Undecaprenol; UDP-N-acetyl-alpha-D-muramoyl-L-alanyl-L-glutamate

## Related pathways
- D-Amino acid metabolism; Amino sugar and nucleotide sugar metabolism; Terpenoid backbone biosynthesis
